One subsystem of AGORA2 Blautia luti ERR1022337, a genome-scale metabolic model of Blautia luti ERR1022337, version 2.01: 6 reactions and 9 genes.

1. Galactitol-1-phosphate dehydrogenase, EC 1.1.1.251
   Galactitol 1-phosphate + NAD+ <-> H+ + NADH + D-Tagatose 6-phosphate  (cytosol)
   Genes: ERR1022337.contigs.RAST.CDS.1526

2. b-galactosidase, EC 3.2.1.23
   H2O + Lactose -> D-Galactose + D-glucose  (cytosol)
   Genes: ERR1022337.contigs.RAST.CDS.129 or ERR1022337.contigs.RAST.CDS.3139 or ERR1022337.contigs.RAST.CDS.157 or ERR1022337.contigs.RAST.CDS.2772

3. Galactokinase, EC 2.7.1.6
   ATP + D-Galactose -> ADP + D-galactopyranose 1-phosphate + H+  (cytosol)
   Genes: ERR1022337.contigs.RAST.CDS.1311

4. Galactose-1-Phosphate Uridylyltransferase, EC 2.7.7.10, 2.7.7.64
   D-galactopyranose 1-phosphate + H+ + UTP <-> Diphosphate + UDP-D-galactose(2-)  (cytosol)
   Genes: ERR1022337.contigs.RAST.CDS.762 or ERR1022337.contigs.RAST.CDS.1727

5. UDPglucose 4-Epimerase, EC 5.1.3.2
   UDPglucose <-> UDP-D-galactose(2-)  (cytosol)
   Genes: ERR1022337.contigs.RAST.CDS.288

6. UDPglucose-Hexose-1-Phosphate Uridylyltransferase, EC 2.7.7.12
   D-galactopyranose 1-phosphate + UDPglucose <-> D-Glucose 1-phosphate + UDP-D-galactose(2-)  (cytosol)

Subsystem: Galactose metabolism